1-deoxy-D-xylulose 5-phosphate biosynthesis in Psychrobacter aquaticus CMS 56

Class: Metabolic intermediate biosynthesis. Proteins placed by automatic annotation (unreviewed entries).

Sub-pathway: 1-deoxy-D-xylulose 5-phosphate from D-glyceraldehyde 3-phosphate and pyruvate
Step 1 of 1: 1-deoxy-D-xylulose-5-phosphate synthase (EC 2.2.1.7). Genes: dxs (M917_1824, U4T3F8)
  D-glyceraldehyde 3-phosphate + pyruvate + H(+) = 1-deoxy-D-xylulose 5-phosphate + CO2 [RHEA:12605]
